Regulon: MDP0000176924 targets (part 1 of 2)
Species: Malus domestica
Database: PlantRegMap
Method: promoter scan with the factor's binding motif, no further support

Genes with the motif in their promoter (2387):
MDP0000004417, MDP0000007676, MDP0000007682, MDP0000014365, MDP0000026761, MDP0000029382, MDP0000035607, MDP0000045577, MDP0000052269, MDP0000064350, MDP0000088036, MDP0000088540, MDP0000088659, MDP0000090454, MDP0000091547, MDP0000091664, MDP0000094058, MDP0000094804, MDP0000118786, MDP0000119110, MDP0000119547, MDP0000119748, MDP0000119810, MDP0000120011, MDP0000120038,
MDP0000120125, MDP0000120365, MDP0000120387, MDP0000120467, MDP0000120536, MDP0000120700, MDP0000120805, MDP0000120931, MDP0000121120, MDP0000121123, MDP0000121191, MDP0000121203, MDP0000121265, MDP0000121314, MDP0000121410, MDP0000121464, MDP0000121475, MDP0000121566, MDP0000122078, MDP0000122158, MDP0000122519, MDP0000122563, MDP0000122641, MDP0000122862, MDP0000122929,
MDP0000122972, MDP0000123021, MDP0000123133, MDP0000123158, MDP0000123229, MDP0000123326, MDP0000123418, MDP0000123455, MDP0000123573, MDP0000123611, MDP0000123805, MDP0000123823, MDP0000124019, MDP0000124103, MDP0000124428, MDP0000124500, MDP0000124555, MDP0000124599, MDP0000124665, MDP0000124669, MDP0000124687, MDP0000124718, MDP0000124824, MDP0000124940, MDP0000124947,
MDP0000125388, MDP0000125405, MDP0000125504, MDP0000126098, MDP0000126361, MDP0000126493, MDP0000126530, MDP0000126623, MDP0000126627, MDP0000126728, MDP0000127028, MDP0000127305, MDP0000127365, MDP0000127593, MDP0000127773, MDP0000127807, MDP0000127853, MDP0000127887, MDP0000128021, MDP0000128075, MDP0000128190, MDP0000128263, MDP0000128473, MDP0000129005, MDP0000129006,
MDP0000129099, MDP0000129331, MDP0000129412, MDP0000129641, MDP0000129665, MDP0000129787, MDP0000129926, MDP0000130208, MDP0000130442, MDP0000130467, MDP0000130647, MDP0000130674, MDP0000130769, MDP0000130979, MDP0000131015, MDP0000131269, MDP0000131307, MDP0000131366, MDP0000131455, MDP0000131527, MDP0000131577, MDP0000131723, MDP0000131956, MDP0000132050, MDP0000132167,
MDP0000132216, MDP0000132333, MDP0000132342, MDP0000132424, MDP0000132440, MDP0000132508, MDP0000132527, MDP0000132810, MDP0000132832, MDP0000132833, MDP0000132926, MDP0000132973, MDP0000133416, MDP0000133686, MDP0000133778, MDP0000134106, MDP0000134352, MDP0000134420, MDP0000134436, MDP0000134566, MDP0000134621, MDP0000134818, MDP0000135126, MDP0000135288, MDP0000135570,
MDP0000135620, MDP0000135806, MDP0000135823, MDP0000135860, MDP0000135949, MDP0000136373, MDP0000136489, MDP0000136626, MDP0000136670, MDP0000136718, MDP0000136727, MDP0000136771, MDP0000136869, MDP0000136908, MDP0000136940, MDP0000137075, MDP0000137159, MDP0000137195, MDP0000137204, MDP0000137279, MDP0000137284, MDP0000137383, MDP0000137440, MDP0000137561, MDP0000137634,
MDP0000137780, MDP0000138057, MDP0000138427, MDP0000138499, MDP0000138552, MDP0000138600, MDP0000138684, MDP0000138826, MDP0000138855, MDP0000138959, MDP0000139186, MDP0000139235, MDP0000139312, MDP0000139404, MDP0000139428, MDP0000139447, MDP0000139843, MDP0000139868, MDP0000139988, MDP0000140157, MDP0000140162, MDP0000140166, MDP0000140520, MDP0000140530, MDP0000141494,
MDP0000141521, MDP0000141611, MDP0000141615, MDP0000141773, MDP0000141893, MDP0000142082, MDP0000142092, MDP0000142237, MDP0000142242, MDP0000142348, MDP0000142675, MDP0000142810, MDP0000142861, MDP0000142895, MDP0000143129, MDP0000143143, MDP0000143330, MDP0000143655, MDP0000143656, MDP0000143707, MDP0000143861, MDP0000143894, MDP0000144016, MDP0000144115, MDP0000144189,
MDP0000144260, MDP0000144280, MDP0000144366, MDP0000144417, MDP0000144558, MDP0000144642, MDP0000144751, MDP0000144809, MDP0000144864, MDP0000144931, MDP0000145229, MDP0000145279, MDP0000145752, MDP0000145819, MDP0000145858, MDP0000145903, MDP0000146027, MDP0000146087, MDP0000146309, MDP0000146396, MDP0000146598, MDP0000146624, MDP0000146631, MDP0000146709, MDP0000146753,
MDP0000146812, MDP0000146841, MDP0000147009, MDP0000147080, MDP0000147124, MDP0000147753, MDP0000147796, MDP0000147814, MDP0000148158, MDP0000148886, MDP0000148963, MDP0000149064, MDP0000149108, MDP0000149124, MDP0000149154, MDP0000149301, MDP0000149653, MDP0000149676, MDP0000149687, MDP0000149698, MDP0000149863, MDP0000149950, MDP0000150005, MDP0000150079, MDP0000150368,
MDP0000150425, MDP0000150489, MDP0000150958, MDP0000150964, MDP0000151171, MDP0000151184, MDP0000151311, MDP0000151443, MDP0000151462, MDP0000151484, MDP0000151496, MDP0000151562, MDP0000151596, MDP0000151746, MDP0000151810, MDP0000151824, MDP0000151877, MDP0000151881, MDP0000151904, MDP0000151932, MDP0000152131, MDP0000152511, MDP0000152551, MDP0000152700, MDP0000152827,
MDP0000152842, MDP0000152938, MDP0000153096, MDP0000153101, MDP0000153333, MDP0000153343, MDP0000153414, MDP0000153532, MDP0000153584, MDP0000153621, MDP0000153623, MDP0000153820, MDP0000153928, MDP0000153973, MDP0000154213, MDP0000154437, MDP0000154438, MDP0000154764, MDP0000154807, MDP0000154823, MDP0000154972, MDP0000155162, MDP0000155184, MDP0000155204, MDP0000155575,
MDP0000155608, MDP0000155974, MDP0000156012, MDP0000156052, MDP0000156223, MDP0000156412, MDP0000156652, MDP0000156706, MDP0000156863, MDP0000156994, MDP0000157297, MDP0000157337, MDP0000157408, MDP0000157499, MDP0000157639, MDP0000157643, MDP0000158008, MDP0000158077, MDP0000158102, MDP0000158152, MDP0000158194, MDP0000158341, MDP0000158428, MDP0000158541, MDP0000158551,
MDP0000158560, MDP0000158715, MDP0000158718, MDP0000158780, MDP0000158801, MDP0000158993, MDP0000159054, MDP0000159182, MDP0000159376, MDP0000159548, MDP0000159558, MDP0000159850, MDP0000159872, MDP0000159960, MDP0000160434, MDP0000160541, MDP0000160578, MDP0000160614, MDP0000160675, MDP0000160794, MDP0000160801, MDP0000160938, MDP0000161283, MDP0000161440, MDP0000161529,
MDP0000161542, MDP0000161624, MDP0000161705, MDP0000161842, MDP0000162162, MDP0000162755, MDP0000163007, MDP0000163048, MDP0000163157, MDP0000163170, MDP0000163291, MDP0000163360, MDP0000163488, MDP0000163816, MDP0000163822, MDP0000164054, MDP0000164095, MDP0000164131, MDP0000164222, MDP0000164749, MDP0000164956, MDP0000164967, MDP0000165001, MDP0000165186, MDP0000165325,
MDP0000165364, MDP0000165455, MDP0000165532, MDP0000165656, MDP0000165710, MDP0000165802, MDP0000165832, MDP0000165865, MDP0000165880, MDP0000166119, MDP0000166441, MDP0000166580, MDP0000166687, MDP0000166922, MDP0000167188, MDP0000167257, MDP0000167288, MDP0000167564, MDP0000167620, MDP0000168013, MDP0000168026, MDP0000168264, MDP0000168307, MDP0000168459, MDP0000168477,
MDP0000168682, MDP0000168734, MDP0000168801, MDP0000168839, MDP0000168857, MDP0000169087, MDP0000169102, MDP0000169409, MDP0000169537, MDP0000169603, MDP0000169910, MDP0000170418, MDP0000170433, MDP0000170826, MDP0000170867, MDP0000170907, MDP0000171134, MDP0000171230, MDP0000171724, MDP0000171737, MDP0000171866, MDP0000171877, MDP0000171953, MDP0000172234, MDP0000172275,
MDP0000172375, MDP0000172451, MDP0000172579, MDP0000172744, MDP0000172855, MDP0000172862, MDP0000172879, MDP0000172982, MDP0000173124, MDP0000173151, MDP0000173346, MDP0000173368, MDP0000173446, MDP0000173539, MDP0000173726, MDP0000173754, MDP0000173776, MDP0000173828, MDP0000173893, MDP0000174100, MDP0000174196, MDP0000174407, MDP0000174656, MDP0000174750, MDP0000175120,
MDP0000175177, MDP0000175225, MDP0000175345, MDP0000175360, MDP0000175588, MDP0000175686, MDP0000175703, MDP0000175780, MDP0000175968, MDP0000176006, MDP0000176129, MDP0000176133, MDP0000176677, MDP0000176750, MDP0000176907, MDP0000176954, MDP0000177079, MDP0000177183, MDP0000177248, MDP0000177386, MDP0000177396, MDP0000177441, MDP0000177475, MDP0000177556, MDP0000178319,
MDP0000178400, MDP0000178499, MDP0000178640, MDP0000178669, MDP0000178692, MDP0000178745, MDP0000178757, MDP0000178778, MDP0000178874, MDP0000179033, MDP0000179084, MDP0000179098, MDP0000179224, MDP0000179288, MDP0000179291, MDP0000179744, MDP0000179789, MDP0000179839, MDP0000180266, MDP0000180284, MDP0000180655, MDP0000180709, MDP0000180944, MDP0000181027, MDP0000181200,
MDP0000181381, MDP0000181669, MDP0000181929, MDP0000181940, MDP0000182592, MDP0000182782, MDP0000182785, MDP0000182830, MDP0000183172, MDP0000183314, MDP0000183336, MDP0000183463, MDP0000183534, MDP0000183847, MDP0000184067, MDP0000184271, MDP0000184424, MDP0000184534, MDP0000184737, MDP0000184935, MDP0000184936, MDP0000184957, MDP0000185173, MDP0000185212, MDP0000185214,
MDP0000185226, MDP0000185253, MDP0000185314, MDP0000185398, MDP0000185635, MDP0000185641, MDP0000186024, MDP0000186156, MDP0000186276, MDP0000186299, MDP0000186455, MDP0000186461, MDP0000186494, MDP0000186518, MDP0000186558, MDP0000186588, MDP0000186724, MDP0000186967, MDP0000186983, MDP0000187047, MDP0000187113, MDP0000187261, MDP0000187283, MDP0000187465, MDP0000187481,
MDP0000187498, MDP0000187529, MDP0000187636, MDP0000187904, MDP0000188214, MDP0000188276, MDP0000188659, MDP0000188767, MDP0000188935, MDP0000188959, MDP0000189047, MDP0000189148, MDP0000189191, MDP0000189205, MDP0000189755, MDP0000189779, MDP0000189905, MDP0000190038, MDP0000190169, MDP0000190249, MDP0000190347, MDP0000190524, MDP0000190531, MDP0000190535, MDP0000190824,
MDP0000190828, MDP0000190965, MDP0000191201, MDP0000191727, MDP0000191737, MDP0000191854, MDP0000191937, MDP0000191948, MDP0000192000, MDP0000192099, MDP0000192108, MDP0000192349, MDP0000192409, MDP0000192583, MDP0000192592, MDP0000192965, MDP0000193144, MDP0000193157, MDP0000193219, MDP0000193389, MDP0000193534, MDP0000193605, MDP0000193642, MDP0000193696, MDP0000193868,
MDP0000193877, MDP0000194110, MDP0000194322, MDP0000195076, MDP0000195089, MDP0000195432, MDP0000195595, MDP0000195610, MDP0000195879, MDP0000195946, MDP0000195958, MDP0000195970, MDP0000195980, MDP0000195987, MDP0000196007, MDP0000196059, MDP0000196515, MDP0000196801, MDP0000197025, MDP0000197294, MDP0000197402, MDP0000197415, MDP0000197716, MDP0000197722, MDP0000197971,
MDP0000197977, MDP0000198007, MDP0000198012, MDP0000198112, MDP0000198227, MDP0000198372, MDP0000198407, MDP0000198439, MDP0000198741, MDP0000198747, MDP0000199181, MDP0000199225, MDP0000199532, MDP0000200045, MDP0000200266, MDP0000200426, MDP0000200612, MDP0000201048, MDP0000201120, MDP0000201276, MDP0000201349, MDP0000201428, MDP0000201559, MDP0000201595, MDP0000201653,
MDP0000201701, MDP0000201766, MDP0000201769, MDP0000201945, MDP0000202042, MDP0000202123, MDP0000202184, MDP0000202328, MDP0000202417, MDP0000203025, MDP0000203214, MDP0000203270, MDP0000203481, MDP0000203623, MDP0000203836, MDP0000204511, MDP0000204701, MDP0000204791, MDP0000204881, MDP0000204959, MDP0000205216, MDP0000205665, MDP0000205688, MDP0000205695, MDP0000205727,
MDP0000205823, MDP0000205980, MDP0000206189, MDP0000206446, MDP0000206547, MDP0000206646, MDP0000206810, MDP0000206825, MDP0000206902, MDP0000206932, MDP0000207073, MDP0000207103, MDP0000207219, MDP0000207220, MDP0000207264, MDP0000207324, MDP0000207393, MDP0000208092, MDP0000208326, MDP0000208389, MDP0000208843, MDP0000208897, MDP0000208902, MDP0000209004, MDP0000209190,
MDP0000209241, MDP0000209523, MDP0000209689, MDP0000209700, MDP0000209860, MDP0000210007, MDP0000210138, MDP0000210279, MDP0000210308, MDP0000210404, MDP0000210510, MDP0000211267, MDP0000211422, MDP0000211456, MDP0000211544, MDP0000211560, MDP0000211733, MDP0000211773, MDP0000211897, MDP0000212039, MDP0000212140, MDP0000212207, MDP0000212459, MDP0000212463, MDP0000212502,
MDP0000212528, MDP0000212543, MDP0000212887, MDP0000213184, MDP0000213265, MDP0000213439, MDP0000213563, MDP0000213640, MDP0000213892, MDP0000213893, MDP0000213940, MDP0000213987, MDP0000214072, MDP0000214160, MDP0000214177, MDP0000214270, MDP0000214313, MDP0000214329, MDP0000214401, MDP0000214532, MDP0000214574, MDP0000214747, MDP0000214822, MDP0000214900, MDP0000215280,
MDP0000215406, MDP0000215771, MDP0000215889, MDP0000215920, MDP0000215947, MDP0000215984, MDP0000216070, MDP0000216080, MDP0000216139, MDP0000216167, MDP0000216207, MDP0000216333, MDP0000216337, MDP0000216549, MDP0000216647, MDP0000217006, MDP0000217331, MDP0000217414, MDP0000217517, MDP0000217829, MDP0000217844, MDP0000217860, MDP0000217948, MDP0000218136, MDP0000218344,
MDP0000218380, MDP0000218530, MDP0000218579, MDP0000218723, MDP0000218957, MDP0000218960, MDP0000218980, MDP0000219284, MDP0000219558, MDP0000219686, MDP0000219849, MDP0000219895, MDP0000220026, MDP0000220037, MDP0000220159, MDP0000220197, MDP0000220484, MDP0000220675, MDP0000220692, MDP0000220844, MDP0000220963, MDP0000221133, MDP0000221157, MDP0000221379, MDP0000221663,
MDP0000222279, MDP0000222450, MDP0000222474, MDP0000223201, MDP0000223366, MDP0000223423, MDP0000223486, MDP0000223511, MDP0000223580, MDP0000223608, MDP0000223828, MDP0000224017, MDP0000224106, MDP0000224209, MDP0000224423, MDP0000224603, MDP0000224653, MDP0000224661, MDP0000224946, MDP0000225014, MDP0000225251, MDP0000225502, MDP0000225569, MDP0000225683, MDP0000225975,
MDP0000226062, MDP0000226188, MDP0000226231, MDP0000226530, MDP0000226583, MDP0000226701, MDP0000226719, MDP0000226787, MDP0000226967, MDP0000227211, MDP0000227222, MDP0000227346, MDP0000227565, MDP0000227573, MDP0000227588, MDP0000227872, MDP0000227972, MDP0000228102, MDP0000228257, MDP0000228301, MDP0000228499, MDP0000229222, MDP0000229344, MDP0000229768, MDP0000229888,
MDP0000230078, MDP0000230260, MDP0000230332, MDP0000230416, MDP0000230423, MDP0000230482, MDP0000230600, MDP0000230603, MDP0000230797, MDP0000230908, MDP0000230910, MDP0000230913, MDP0000230994, MDP0000231009, MDP0000231337, MDP0000231437, MDP0000231465, MDP0000231519, MDP0000231605, MDP0000231650, MDP0000231656, MDP0000231677, MDP0000231789, MDP0000231863, MDP0000231962,
MDP0000232169, MDP0000232579, MDP0000232588, MDP0000232619, MDP0000232628, MDP0000232630, MDP0000232717, MDP0000232836, MDP0000233173, MDP0000233180, MDP0000233281, MDP0000233356, MDP0000233522, MDP0000233952, MDP0000234147, MDP0000234164, MDP0000234291, MDP0000234294, MDP0000234325, MDP0000234427, MDP0000234500, MDP0000234509, MDP0000234834, MDP0000234882, MDP0000234957,
MDP0000235077, MDP0000235220, MDP0000235350, MDP0000235611, MDP0000235711, MDP0000235765, MDP0000235869, MDP0000235932, MDP0000235992, MDP0000236701, MDP0000236878, MDP0000237124, MDP0000237300, MDP0000237580, MDP0000237581, MDP0000237733, MDP0000237753, MDP0000237828, MDP0000238217, MDP0000238357, MDP0000238639, MDP0000238640, MDP0000238928, MDP0000238988, MDP0000239310,
MDP0000239330, MDP0000239687, MDP0000239797, MDP0000239878, MDP0000240101, MDP0000240127, MDP0000240206, MDP0000240458, MDP0000241266, MDP0000241432, MDP0000241557, MDP0000242006, MDP0000242205, MDP0000242436, MDP0000242500, MDP0000242601, MDP0000242761, MDP0000242855, MDP0000243005, MDP0000243069, MDP0000243227, MDP0000243329, MDP0000243359, MDP0000243418, MDP0000243549,
MDP0000243556, MDP0000243559, MDP0000243645, MDP0000244493, MDP0000244572, MDP0000244589, MDP0000244622, MDP0000244749, MDP0000244806, MDP0000244980, MDP0000245001, MDP0000245331, MDP0000245483, MDP0000245569, MDP0000245935, MDP0000246046, MDP0000246151, MDP0000246192, MDP0000246242, MDP0000246689, MDP0000246935, MDP0000247005, MDP0000247333, MDP0000247652, MDP0000247747,
MDP0000248094, MDP0000248333, MDP0000248445, MDP0000248593, MDP0000248694, MDP0000248702, MDP0000248863, MDP0000248920, MDP0000249045, MDP0000249049, MDP0000249052, MDP0000249084, MDP0000249121, MDP0000249156, MDP0000249252, MDP0000249284, MDP0000249607, MDP0000249941, MDP0000249996, MDP0000250515, MDP0000250658, MDP0000250842, MDP0000250856, MDP0000250966, MDP0000251219,
MDP0000251546, MDP0000251787, MDP0000251955, MDP0000252022, MDP0000252045, MDP0000252136, MDP0000252149, MDP0000252232, MDP0000252328, MDP0000252345, MDP0000252389, MDP0000252405, MDP0000252446, MDP0000252533, MDP0000252754, MDP0000252802, MDP0000252855, MDP0000253152, MDP0000253287, MDP0000253370, MDP0000253390, MDP0000253499, MDP0000253984, MDP0000254268, MDP0000254288,
MDP0000254494, MDP0000254883, MDP0000254890, MDP0000255223, MDP0000255570, MDP0000255705, MDP0000255747, MDP0000255817, MDP0000256063, MDP0000256086, MDP0000256160, MDP0000256442, MDP0000256645, MDP0000256865, MDP0000256921, MDP0000256998, MDP0000257008, MDP0000257021, MDP0000257107, MDP0000257355, MDP0000257358, MDP0000257455, MDP0000257503, MDP0000257797, MDP0000258071,
MDP0000258248, MDP0000258495, MDP0000258683, MDP0000258908, MDP0000259103, MDP0000259472, MDP0000259484, MDP0000259556, MDP0000259655, MDP0000259991, MDP0000260326, MDP0000260742, MDP0000260839, MDP0000260867, MDP0000261082, MDP0000261201, MDP0000261375, MDP0000261385, MDP0000261397, MDP0000261512, MDP0000261710, MDP0000261758, MDP0000261876, MDP0000261904, MDP0000261959,
MDP0000262073, MDP0000262224, MDP0000262534, MDP0000262630, MDP0000262669, MDP0000262753, MDP0000262822, MDP0000262845, MDP0000263068, MDP0000263077, MDP0000263150, MDP0000263183, MDP0000263269, MDP0000263295, MDP0000263415, MDP0000263485, MDP0000263766, MDP0000263921, MDP0000264061, MDP0000264138, MDP0000264244, MDP0000264260, MDP0000264371, MDP0000264749, MDP0000264939,
MDP0000265049, MDP0000265115, MDP0000265191, MDP0000265279, MDP0000265408, MDP0000265696, MDP0000265800, MDP0000266003, MDP0000266220, MDP0000266448, MDP0000266496, MDP0000266591, MDP0000266629, MDP0000266782, MDP0000267122, MDP0000267144, MDP0000267345, MDP0000267409, MDP0000267411, MDP0000267601, MDP0000267869, MDP0000267912, MDP0000267986, MDP0000268234, MDP0000268323,
MDP0000268342, MDP0000268498, MDP0000268567, MDP0000268967, MDP0000269031, MDP0000269121, MDP0000269172, MDP0000269268, MDP0000269528, MDP0000269558, MDP0000269838, MDP0000269979, MDP0000270114, MDP0000270126, MDP0000270189, MDP0000270336, MDP0000270459, MDP0000270476, MDP0000270499, MDP0000270534, MDP0000270559, MDP0000270811, MDP0000270855, MDP0000270939, MDP0000271126,
MDP0000271132, MDP0000271200, MDP0000271344, MDP0000271399, MDP0000271557, MDP0000271770, MDP0000271872, MDP0000272549, MDP0000272600, MDP0000272756, MDP0000272757, MDP0000272832, MDP0000272901, MDP0000272937, MDP0000273001, MDP0000273034, MDP0000273144, MDP0000273171, MDP0000273740, MDP0000274127, MDP0000274141, MDP0000274142, MDP0000274298, MDP0000274300, MDP0000274606
